Pathway: Selenocompound metabolism - Neomoorella humiferrea
KEGG pathway mhui00450
Organism: Neomoorella humiferrea (Prokaryotes > Bacteria > Clostridia > Neomoorella)
Projected from a reference pathway through KEGG orthologs, so not all of it need apply to this organism.
Only part of this genome's gene assignments is listed here.
Class: Metabolism > Metabolism of other amino acids

Reactions:
  Hydrogen selenide => Selenophosphoric acid. ATP + Hydrogen selenide + H2O <=> AMP + Selenophosphoric acid + Orthophosphate (R03595, EC 2.7.9.3). Catalysed by selenide, water dikinase: selD (MHLNE_16570).
  L-Selenomethionine => Selenomethionyl-tRNA(Met). ATP + L-Selenomethionine + tRNA(Met) <=> AMP + Diphosphate + Selenomethionyl-tRNA(Met) (R04773, EC 6.1.1.10). Catalysed by methionyl-tRNA synthetase: metG (MHLNE_00520).
  Selenite => Hydrogen selenide. Hydrogen selenide + 3 NADP+ + 3 H2O <=> Selenite + 3 NADPH + 5 H+ (R03596, EC 1.8.1.9). Catalysed by thioredoxin reductase (NADPH): trxB (MHLNE_25160).
  Methylselenic acid => Methaneselenol. 2 NADPH + 2 H+ + Methylselenic acid <=> 2 NADP+ + 2 H2O + Methaneselenol (R09372, EC 1.8.1.9). Catalysed by thioredoxin reductase (NADPH): trxB.
